hydroxyjasmonate sulfate biosynthesis

Organism: Zea mays HP301
Source: MaizeGDB_E2P2_HP301 E2P2 pathway table (computationally predicted pathway/genome database)

Identifier: PWY-6235
Synonyms: OHJA sulfate biosynthesis; hydroxyjasmonic acid sulfate biosynthesis
Pathway class: Jasmonate Biosynthesis
Linked pathways: a jasmonate -> jasmonic acid biosynthesis; (-)-jasmonate -> jasmonic acid biosynthesis
Evidence in the reference record: experimental
References: PMID 12637544

Summary (from the reference record of this pathway):
Jasmonates are an important class of compounds, related to jasmonic acid, found in many, if not all, plant species. These compounds may participate in a number of biological processes including resistance to herbivores and some pathogens, senescence, reproductive development, and protection against ozone (reviewed in [PMID 19025383, 16807821, 17513307]). Many different jasmonate precursors and jasmonate derivatives, including trans-12-hydroxyjasmonate (12-OHJA) and a 12-hydroxyjasmonate sulfate (12-OHJA sulfate) have been identified throughout the plant kingdom [PMID 17995915]. No biological activity has been attributed to the sulfated 12-OHJA derivative. Unlike the active compound, methyl JA, a 12-hydroxyjasmonate sulfate does not inhibit germination or root elongation in tomato seedlings [PMID 17995915]. Moreover, this is not likely to be a hydrolyzable storage form of hydroxyjasmonate because the Arabidopsis genome is not predicted to encode sulfatases [PMID 12637544]. The biological relevance of 12-OHJA is more ambiguous. trans-12-hydroxyjasmonate behaves the same as a 12-hydroxyjasmonate sulfate in root growth and germination assays in tomato, suggesting that it is also biologically inactive in that species [PMID 17995915]. However, 12-OHJA can induce tuber formation in potatoes. 12-OHJA also prompts distinct sets of transcriptional changes when compared to other jasmonates in tomato [PMID 17995915]. Neither of these compounds has been functionally characterized in Arabidopsis thaliana. Two enzymes are required for this biological pathway. To date, no hydroxylase capable of catalyzing the formation of trans-12-hydroxyjasmonate or an 11-hydroxyjasmonate have been identified. But, in vitro analyses have led to the indentification of an enzyme, sulfotransferase, capable of acting on both these substrates [PMID 12637544]. As seen with other aspects of the JA biosynthetic pathway, there may be multiple levels of regulation controlling the synthesis of these compounds. For example, transcript levels of the ST2A enzyme are up-regulated by its substrate, trans-12-hydroxyjasmonate indicating a possible feed-forward loop to tightly regulate the level of free 12-OHJA in Arabidopsis thaliana [PMID 12637544].

Steps:
1. a jasmonate + dioxygen + NADPH + H+ => tuberonic acid + NADP+ + H2O (EC 1.14.13.dl; RXN-10450)
   no enzyme is linked to this step in the database
2. tuberonic acid + 3'-phosphoadenylyl-sulfate => adenosine 3',5'-bisphosphate + a 12-hydroxyjasmonate sulfate + H+ (EC 2.8.2; RXN-10451)
   enzyme: enzyme, encoded by Zm00027ab123530, Zm00027ab190240

Genes (2): Zm00027ab123530, Zm00027ab190240
